Aminoacyl-tRNA biosynthesis in Aspergillus sclerotiicarbonarius CBS 121057
Subsystem of Aspergillus_sclerotiicarbonarius_cbs_121057_gca_003184635.Aspscle1-O--99.81223132091849 (zoey-rw/soil_microbe_GEMs), a genome-scale metabolic model of Aspergillus sclerotiicarbonarius CBS 121057. It holds 19 reactions and 19 genes.
The model file names no subsystems; reactions are grouped by the subsystem or pathway that their identifiers have in BiGG, VMH, KEGG or MetaCyc, so a group may be only a fragment of its pathway.

1. L-Tyrosine:tRNA(Tyr) ligase (AMP-forming) (6.1.1.1)
   ATP(4-) + TRNA(Tyr) + L-tyrosine zwitterion -> AMP(2-) + diphosphate(3-) + Tyr-tRNA(Tyr)  (cytosol)
   Genes: PYI04078

2. L-Methionine:tRNAMet ligase (AMP-forming) (6.1.1.10)
   ATP(4-) + L-methionine zwitterion + TRNA(Met) -> AMP(2-) + Met-tRNA(Met) + diphosphate(3-)  (cytosol)
   Genes: PYI01753

3. L-Serine:tRNA(Ser) ligase (AMP-forming) (6.1.1.11)
   ATP(4-) + L-serine zwitterion + TRNA(Ser) -> AMP(2-) + diphosphate(3-) + Ser-tRNA(Ser)  (cytosol)
   Genes: PYI10257

4. L-Aspartate:tRNA(Asp) ligase (AMP-forming) (6.1.1.12|6.1.1.23)
   L-aspartate + ATP(4-) + TRNA(Asp) -> AMP(2-) + Asp-tRNA(Asp) + diphosphate(3-)  (cytosol)
   Genes: PYI03776

5. glycine:tRNA(Gly) ligase (AMP-forming) (6.1.1.14)
   ATP(4-) + glycine zwitterion + TRNA(Gly) -> AMP(2-) + Gly-tRNA(Gly) + diphosphate(3-)  (cytosol)
   Genes: PYI10061

6. L-proline:tRNA(Pro) ligase (AMP-forming) (6.1.1.15)
   ATP(4-) + L-proline zwitterion + TRNA(Pro) -> AMP(2-) + diphosphate(3-) + Pro-tRNA(Pro)  (cytosol)
   Genes: PYI12553

7. L-Cysteine:tRNA(Cys) ligase (AMP-forming) (6.1.1.16)
   ATP(4-) + L-cysteine zwitterion + TRNA(Cys) -> AMP(2-) + Cys-tRNA(Cys) + diphosphate(3-)  (cytosol)
   Genes: PYI04505

8. L-Glutamine:tRNA(Gln) ligase (AMP-forming) (6.1.1.18)
   ATP(4-) + L-glutamine zwitterion + TRNA(Gln) -> AMP(2-) + Gln-tRNA(Gln) + diphosphate(3-)  (cytosol)
   Genes: PYI09241

9. L-Arginine:tRNA(Arg) ligase (AMP-forming) (6.1.1.19)
   L-argininium + ATP(4-) + TRNA(Arg) -> AMP(2-) + Arg-tRNA(Arg) + diphosphate(3-)  (cytosol)
   Genes: PYI08516

10. L-Tryptophan -tRNA(Trp) ligase (AMP-forming) (6.1.1.2)
   ATP(4-) + TRNA(Trp) + L-tryptophan zwitterion -> AMP(2-) + diphosphate(3-) + Trp-tRNA(Trp)  (cytosol)
   Genes: PYI07881

11. L-Phenylalanine:tRNA(Ala) ligase (AMP-forming) (6.1.1.20)
   ATP(4-) + L-phenylalanine zwitterion + TRNA(Phe) -> AMP(2-) + Phe-tRNA(Phe) + diphosphate(3-)  (cytosol)
   Genes: PYI11191

12. L-Histidine:tRNA(His) ligase (AMP-forming) (6.1.1.21)
   ATP(4-) + L-histidine zwitterion + TRNA(His) -> AMP(2-) + His-tRNA(His) + diphosphate(3-)  (cytosol)
   Genes: PYI12359

13. L-Asparagine:tRNA(Asn) ligase (AMP-forming) (6.1.1.22)
   L-asparagine zwitterion + ATP(4-) + TRNA(Asn) -> AMP(2-) + Asn-tRNA(Asn) + diphosphate(3-)  (cytosol)
   Genes: PYI02564

14. L-Threonine:tRNA(Thr) ligase (AMP-forming) (6.1.1.3)
   ATP(4-) + L-threonine zwitterion + TRNA(Thr) -> AMP(2-) + diphosphate(3-) + Thr-tRNA(Thr)  (cytosol)
   Genes: PYI00471

15. L-Leucine:tRNA(Leu) ligase (AMP-forming) (6.1.1.4)
   ATP(4-) + L-leucine zwitterion + TRNA(Leu) -> AMP(2-) + Leu-tRNA(Leu) + diphosphate(3-)  (cytosol)
   Genes: PYI11559

16. L-Isoleucine:tRNA(Ile) ligase (AMP-forming) (6.1.1.5)
   ATP(4-) + L-isoleucine zwitterion + TRNA(Ile) -> AMP(2-) + Ile-tRNA(Ile) + diphosphate(3-)  (cytosol)
   Genes: PYI05636

17. L-lysine:tRNALys ligase (AMP-forming) (6.1.1.6)
   ATP(4-) + L-lysinium + TRNA(Lys) -> AMP(2-) + Lys-tRNA(Lys) + diphosphate(3-)  (cytosol)
   Genes: PYI11338

18. L-Alanine:tRNA(Ala) ligase (AMP-forming) (6.1.1.7)
   L-alanine zwitterion + ATP(4-) + TRNA(Ala) -> Ala-tRNA(Ala) + AMP(2-) + diphosphate(3-)  (cytosol)
   Genes: PYI06288

19. L-Valine:tRNAVal ligase (AMP-forming) (6.1.1.9)
   ATP(4-) + TRNA(Val) + L-valine zwitterion -> AMP(2-) + diphosphate(3-) + Val-tRNA(Val)  (cytosol)
   Genes: PYI00413

Genes: PYI04078, PYI01753, PYI10257, PYI03776, PYI10061, PYI12553, PYI04505, PYI09241, PYI08516, PYI07881, PYI11191, PYI12359, PYI02564, PYI00471, PYI11559, PYI05636, PYI11338, PYI06288, PYI00413